Organism: Campylobacter mucosalis CCUG 21559. Proteins placed by automatic annotation (unreviewed entries).

Sub-pathway: IMP from 5-formamido-1-(5-phospho-D-ribosyl)imidazole-4-carboxamide
Step 1 of 1: IMP cyclohydrolase (EC 3.5.4.10); phosphoribosylaminoimidazolecarboxamide formyltransferase (EC 2.1.2.3). Genes: purH (CMUC_1681, A0A6G5QID6)
  IMP + H2O = 5-formamido-1-(5-phospho-D-ribosyl)imidazole-4-carboxamide [RHEA:18445]
  (6R)-10-formyltetrahydrofolate + 5-amino-1-(5-phospho-beta-D-ribosyl)imidazole-4-carboxamide = 5-formamido-1-(5-phospho-D-ribosyl)imidazole-4-carboxamide + (6S)-5,6,7,8-tetrahydrofolate [RHEA:22192]

Sub-pathway: N(1)-(5-phospho-D-ribosyl)glycinamide from 5-phospho-alpha-D-ribose 1-diphosphate
Step 1 of 2: amidophosphoribosyltransferase (EC 2.4.2.14). Genes: purF (CMUC_0130, A0A6G5QE45)
  5-phospho-beta-D-ribosylamine + L-glutamate + diphosphate = 5-phospho-alpha-D-ribose 1-diphosphate + L-glutamine + H2O [RHEA:14905]
Step 2 of 2: phosphoribosylamine--glycine ligase (EC 6.3.4.13). Genes: purD (CMUC_1787, A0A6G5QIU3)
  5-phospho-beta-D-ribosylamine + glycine + ATP = N(1)-(5-phospho-beta-D-ribosyl)glycinamide + ADP + phosphate + H(+) [RHEA:17453]

Sub-pathway: N(2)-formyl-N(1)-(5-phospho-D-ribosyl)glycinamide from N(1)-(5-phospho-D-ribosyl)glycinamide (10-formyl THF route)
Step 1 of 1: phosphoribosylglycinamide formyltransferase 1 (EC 2.1.2.2). Genes: purN (CMUC_0319, A0A6G5QEQ5)
  N(1)-(5-phospho-beta-D-ribosyl)glycinamide + (6R)-10-formyltetrahydrofolate = N(2)-formyl-N(1)-(5-phospho-beta-D-ribosyl)glycinamide + (6S)-5,6,7,8-tetrahydrofolate + H(+) [RHEA:15053]

Sub-pathway: 5-amino-1-(5-phospho-D-ribosyl)imidazole from N(2)-formyl-N(1)-(5-phospho-D-ribosyl)glycinamide
Step 1 of 2: phosphoribosylformylglycinamidine synthase (EC 6.3.5.3). Genes: purS (CMUC_1401, A0A6G5QHJ2), purL (CMUC_1684, A0A6G5QI99)
  N(2)-formyl-N(1)-(5-phospho-beta-D-ribosyl)glycinamide + L-glutamine + ATP + H2O = 2-formamido-N(1)-(5-O-phospho-beta-D-ribosyl)acetamidine + L-glutamate + ADP + phosphate + H(+) [RHEA:17129]
Step 1 of 2: phosphoribosylformylglycinamidine synthase (EC 6.3.5.3); glutaminase (EC 3.5.1.2). Genes: purQ (CMUC_1402, A0A6G5QI40)
  N(2)-formyl-N(1)-(5-phospho-beta-D-ribosyl)glycinamide + L-glutamine + ATP + H2O = 2-formamido-N(1)-(5-O-phospho-beta-D-ribosyl)acetamidine + L-glutamate + ADP + phosphate + H(+) [RHEA:17129]
  L-glutamine + H2O = L-glutamate + NH4(+) [RHEA:15889]
Step 2 of 2: phosphoribosylformylglycinamidine cyclo-ligase (EC 6.3.3.1). Genes: purM (CMUC_0054, A0A6G5QDX6)
  2-formamido-N(1)-(5-O-phospho-beta-D-ribosyl)acetamidine + ATP = 5-amino-1-(5-phospho-beta-D-ribosyl)imidazole + ADP + phosphate + H(+) [RHEA:23032]

Sub-pathway: 5-amino-1-(5-phospho-D-ribosyl)imidazole-4-carboxylate from 5-amino-1-(5-phospho-D-ribosyl)imidazole (N5-CAIR route)
Step 2 of 2: 5-(carboxyamino)imidazole ribonucleotide mutase (EC 5.4.99.18). Genes: purE (CMUC_1752, A0A6G5QIL5)
  5-carboxyamino-1-(5-phospho-D-ribosyl)imidazole + H(+) = 5-amino-1-(5-phospho-D-ribosyl)imidazole-4-carboxylate [RHEA:13193]

Sub-pathway: 5-amino-1-(5-phospho-D-ribosyl)imidazole-4-carboxamide from 5-amino-1-(5-phospho-D-ribosyl)imidazole-4-carboxylate
Step 1 of 2: phosphoribosylaminoimidazolesuccinocarboxamide synthase (EC 6.3.2.6). Genes: purC (CMUC_1400, A0A6G5QHR8)
  5-amino-1-(5-phospho-D-ribosyl)imidazole-4-carboxylate + L-aspartate + ATP = (2S)-2-[5-amino-1-(5-phospho-beta-D-ribosyl)imidazole-4-carboxamido]succinate + ADP + phosphate + 2 H(+) [RHEA:22628]
Step 2 of 2: adenylosuccinate lyase (EC 4.3.2.2). Genes: purB (CMUC_0019, A0A6G5QDU7)
  (2S)-2-[5-amino-1-(5-phospho-beta-D-ribosyl)imidazole-4-carboxamido]succinate = 5-amino-1-(5-phospho-beta-D-ribosyl)imidazole-4-carboxamide + fumarate [RHEA:23920]
  N(6)-(1,2-dicarboxyethyl)-AMP = fumarate + AMP [RHEA:16853]

Pathway: IMP biosynthesis via de novo pathway (purine metabolism) in Campylobacter mucosalis CCUG 21559.
